Methionine and cysteine metabolism in Paenibacillus senegalimassiliensis CCUG 69869
Subsystem of AGORA2 Paenibacillus senegalimassiliensis CCUG 69869, a genome-scale metabolic model of Paenibacillus senegalimassiliensis CCUG 69869, version 2.01. It holds 22 reactions and 33 genes.
Reactions are grouped by the subsystem they have in other AGORA2 strains.

- 5 Methyltetrahydropteroyltri L glutamate + S-Adenosyl-L-homocysteine + proton <=> S-Adenosyl-L-methionine + Tetrahydropteroyltri L glutamate in the cytoplasm. Methyltransferase (EC 2.1.1.-), encoded by BN3279_RS02545 or BN3279_RS04110.
- S-Adenosyl-L-homocysteine + Water <=> Adenosine + L-homocysteine in the cytoplasm. Adenosylhomocysteinase (EC 3.3.1.1), encoded by BN3279_RS15975.
- O-Acetyl-L-homoserine + Reduced thioredoxin + thiosulfate(2-) <=> Acetate + proton + L-homocysteine + Sulfite + Oxidized thioredoxin in the cytoplasm. O-Acetyl-L-homoserine acetate-lyase (EC 2.5.1.49), encoded by BN3279_RS01875.
- O-Acetyl-L-serine + Reduced thioredoxin + thiosulfate(2-) <=> Acetate + L-cysteine + proton + Sulfite + Oxidized thioredoxin in the cytoplasm. cysteine synthase (Thiosulfate) (EC 2.5.1.47), encoded by BN3279_RS00350 or BN3279_RS04050 or BN3279_RS06670.
- 2-Oxoglutarate + L-cysteine <=> L-glutamate + 3-mercaptopyruvate in the cytoplasm. Cysteine Transaminase (EC 2.6.1.1, 2.6.1.3), encoded by BN3279_RS03965 or BN3279_RS11590 or BN3279_RS02215 or BN3279_RS05120 or BN3279_RS13685 or BN3279_RS05110 or BN3279_RS13900.
- O-Acetyl-L-homoserine + L-cysteine => Acetate + L-cystathionine + proton in the cytoplasm. O-Acetyl-L-homoserine succinate-lyase (adding cysteine) (EC 2.5.1.48), encoded by BN3279_RS13735.
- L-cystathionine + Water => L-homocysteine + Ammonium + Pyruvate in the cytoplasm. cystathionine b-lyase (EC 4.4.1.8), encoded by BN3279_RS18805 or BN3279_RS13740.
- 5-Methyltetrahydrofolate + L-homocysteine <=> proton + L-methionine + 5,6,7,8-Tetrahydrofolate in the cytoplasm. 5-MethyltetrahydrofolateL-homocysteine S-methyltransferase (EC 2.1.1.13), encoded by BN3279_RS18940.
- ATP + Water + L-methionine => S-Adenosyl-L-methionine + hydrogenphosphate + Diphosphate in the cytoplasm. Methionine Adenosyltransferase (EC 2.5.1.6), encoded by BN3279_RS07605.
- L-Methionine Sulfoxide + Reduced thioredoxin <=> Water + L-methionine + Oxidized thioredoxin in the cytoplasm. L-methionine-S-oxide reductase, reversible (EC 1.8.4.13, 1.8.4.14), encoded by BN3279_RS16890 or BN3279_RS04315 or BN3279_RS06215.
- 5 Methyltetrahydropteroyltri L glutamate + L-homocysteine => L-methionine + Tetrahydropteroyltri L glutamate in the cytoplasm. 5 methyltetrahydropteroyltriglutamate homocysteine S methyltransferase (EC 2.1.1.14), encoded by BN3279_RS04110 or BN3279_RS02545.
- L-cysteine + O-Succinyl-L-homoserine => L-cystathionine + proton + Succinate in the cytoplasm. O-succinylhomoserine lyase (L-cysteine) (EC 2.5.1.48), encoded by BN3279_RS01875 or BN3279_RS13735.
- S-Adenosyl-L-homocysteine + Water <=> Adenine + S-Ribosyl-L-homocysteine in the cytoplasm. S-adenosylhomocysteine nucleosidase reversible (EC 3.2.2.9), encoded by BN3279_RS16620.
- O-Acetyl-L-homoserine + Hydrogen sulfide => Acetate + proton + L-homocysteine in the cytoplasm. O-acetylhomoserine (thiol)-lyase (EC 2.5.1.49), encoded by BN3279_RS01875.
- L-homoserine + Succinyl-CoA => Coenzyme A + O-Succinyl-L-homoserine in the cytoplasm. homoserine O-succinyltransferase (EC 2.3.1.46), encoded by BN3279_RS13730.
- Hydrogen sulfide + O-Succinyl-L-homoserine => proton + L-homocysteine + Succinate in the cytoplasm. O-succinylhomoserine lyase (H2S), irreversible (EC 4.2.99.9), encoded by BN3279_RS01875 or BN3279_RS13735.
- Water + O-Succinyl-L-homoserine => 2-Oxobutanoate + proton + Ammonium + Succinate in the cytoplasm. O-succinylhomoserine lyase (elimination), encoded by BN3279_RS13735.
- L-methionine-R-sulfoxide + Reduced thioredoxin => Water + L-methionine + Oxidized thioredoxin in the cytoplasm. L-methionine-R-sulfoxide reductase (EC 1.8.4.14), encoded by BN3279_RS06215.
- Phosphoadenosine phosphosulfate + Reduced thioredoxin => 2 proton + adenosine 3,5-bismonophosphate(4-) + Sulfite + Oxidized thioredoxin in the cytoplasm. RE3009C, encoded by BN3279_RS01530 or BN3279_RS04755 or BN3279_RS18240.
- Acetyl-CoA + L-serine => O-Acetyl-L-serine + Coenzyme A in the cytoplasm. Serine acetyltransferase (EC 2.3.1.30), encoded by BN3279_RS01215.
- O-Acetyl-L-serine + Hydrogen sulfide => Acetate + L-cysteine + proton in the cytoplasm. cysteine synthase (EC 2.5.1.47), encoded by BN3279_RS06670 or BN3279_RS04050 or BN3279_RS00350.
- L-serine => Ammonium + Pyruvate in the cytoplasm. L-Serine Ammonia-Lyase Ec:4.3.1.17, encoded by ((BN3279_RS11900 or BN3279_RS02675) and (BN3279_RS11905 or BN3279_RS02680)) or BN3279_RS10525.

Genes: BN3279_RS02545, BN3279_RS04110, BN3279_RS15975, BN3279_RS16620, BN3279_RS01875, BN3279_RS06670, BN3279_RS04050, BN3279_RS00350, BN3279_RS03965, BN3279_RS11590, BN3279_RS02215, BN3279_RS05120, BN3279_RS13685, BN3279_RS05110, BN3279_RS13900, BN3279_RS18805, BN3279_RS13740, BN3279_RS13730, BN3279_RS07605, BN3279_RS13735, BN3279_RS16890, BN3279_RS04315, BN3279_RS06215, BN3279_RS18940, BN3279_RS01530, BN3279_RS04755, BN3279_RS18240, BN3279_RS01215, BN3279_RS11900, BN3279_RS02675, BN3279_RS11905, BN3279_RS02680, BN3279_RS10525